A KEGG organism pathway
Organism: Pseudolactococcus carnosus (Prokaryotes > Bacteria > Bacilli > Pseudolactococcus)
Projected from a reference pathway through KEGG orthologs, so not all of it need apply to this organism.

Genes
BHS00_07845: undecaprenyl-phosphate alpha-N-acetylglucosaminyl 1-phosphate transferase [K02851; EC 2.7.8.33, 2.7.8.35]
BHS00_07510: serine O-acetyltransferase [K00640; EC 2.3.1.30]

This pathway is Exopolysaccharide biosynthesis - Pseudolactococcus carnosus.
KEGG pathway lcar00543
Class: Metabolism > Glycan biosynthesis and metabolism
